EMBL GEMs Glaciecola pallidula DSM 14239 ACAM 615: Pentose phosphate pathway
Organism: Glaciecola pallidula DSM 14239 ACAM 615
13 reactions and 14 genes.
The model file names no subsystems; reactions are grouped by the subsystem or pathway that their identifiers have in BiGG, VMH, KEGG or MetaCyc, so a group may be only a fragment of its pathway.

- D-Glucose 6-phosphate + NADP+ <-> 6-phospho-D-glucono-1,5-lactone + H+ + NADPH in the cytosol. Glucose 6-phosphate dehydrogenase (EC 1.1.1.49), encoded by WP_006010380.1.
- 6-phospho-D-glucono-1,5-lactone + H2O -> 6-Phospho-D-gluconate + H+ in the cytosol. 6-phosphogluconolactonase (EC 3.1.1.31), encoded by WP_006010378.1.
- 6-Phospho-D-gluconate -> 2-Dehydro-3-deoxy-D-gluconate 6-phosphate + H2O in the cytosol. 6-phosphogluconate dehydratase (EC 4.2.1.12), encoded by WP_006008794.1 or WP_006010376.1.
- 2-Dehydro-3-deoxy-D-gluconate 6-phosphate -> Glyceraldehyde 3-phosphate + Pyruvate in the cytosol. 2-dehydro-3-deoxy-phosphogluconate aldolase (EC 4.1.2.55), encoded by WP_006010372.1 or WP_006011028.1.
- Glyceraldehyde 3-phosphate + Sedoheptulose 7-phosphate <-> D-Erythrose 4-phosphate + D-Fructose 6-phosphate in the cytosol. Transaldolase (EC 2.2.1.2), encoded by WP_006015480.1.
- Sedoheptulose 1,7-bisphosphate <-> Dihydroxyacetone phosphate + D-Erythrose 4-phosphate in the cytosol. Sedoheptulose 1,7-bisphosphate D-glyceraldehyde-3-phosphate-lyase (EC 4.1.2.13), encoded by WP_006015533.1.
- D-Erythrose 4-phosphate + D-Xylulose 5-phosphate <-> D-Fructose 6-phosphate + Glyceraldehyde 3-phosphate in the cytosol. Transketolase (EC 2.2.1.1), encoded by WP_006015527.1.
- Alpha-D-Ribose 5-phosphate + D-Xylulose 5-phosphate <-> Glyceraldehyde 3-phosphate + Sedoheptulose 7-phosphate in the cytosol. Transketolase (EC 2.2.1.1), encoded by WP_006015527.1.
- ATP + Sedoheptulose 7-phosphate -> ADP + H+ + Sedoheptulose 1,7-bisphosphate in the cytosol. Phosphofructokinase (s7p) (EC 2.7.1.11), encoded by WP_006015067.1.
- 6-Phospho-D-gluconate + NADP+ -> CO2 + NADPH + D-Ribulose 5-phosphate in the cytosol. Phosphogluconate dehydrogenase (EC 1.1.1.44), encoded by WP_026843771.1.
- D-Ribulose 5-phosphate <-> D-Xylulose 5-phosphate in the cytosol. Ribulose 5-phosphate 3-epimerase (EC 5.1.3.1), encoded by WP_006011073.1.
- Alpha-D-Ribose 5-phosphate <-> D-Ribulose 5-phosphate in the cytosol. Ribose-5-phosphate isomerase (EC 5.3.1.6), encoded by WP_006012712.1.
- D-Glucose 6-phosphate <-> Beta D glucose 6 phosphate in the cytosol. Glucose 6 phosphate isomerase (EC 5.3.1.9), encoded by WP_006015478.1.